Aromatic amino acid biosynthesis in Pararhizobium T808

Genome GCF_029277445.1 (Alphaproteobacteria); 17 of 23 orthologous groups present.

- AroG2, 3-deoxy-D-arabino-heptulosonate 7-phosphate (DAHP) synthase (COG3200; EC 2.5.1.54): PYR65_RS12025 (WP_060641002.1, 457 aa)
- AroB, 3-dehydroquinate synthetase (COG0337; EC 4.2.3.4): PYR65_RS06745 (WP_276120415.1, 377 aa)
- AroQ, 3-dehydroquinate dehydratase (COG0757; EC 4.2.1.10): PYR65_RS14985 (WP_276118542.1, 148 aa), PYR65_RS27960 (WP_276122012.1, 149 aa)
- AroE, Shikimate 5-dehydrogenase (COG0169; EC 1.1.1.25): PYR65_RS01705 (WP_276119647.1, 286 aa), PYR65_RS24875 (WP_276121400.1, 316 aa), PYR65_RS27920 (WP_276122005.1, 298 aa)
- AroK, Shikimate kinase (COG0703; EC 2.7.1.71): PYR65_RS06740 (WP_276120414.1, 192 aa)
- AroA, 5-enolpyruvylshikimate-3-phosphate synthase (COG0128; EC 2.5.1.19): PYR65_RS17995 (WP_276118966.1, 422 aa)
- AroC, Chorismate synthase (COG0082; EC 4.2.3.5): PYR65_RS17750 (WP_060636429.1, 365 aa)
- PheA, Chorismate mutase (COG1605; EC 5.4.99.5): PYR65_RS02820 (WP_037097220.1, 100 aa), PYR65_RS19795 (WP_060636130.1, 101 aa), PYR65_RS28590 (WP_276122473.1, 109 aa)
- PheA2, Prephenate dehydratase (COG0077; EC 4.2.1.51): PYR65_RS00210 (WP_060637978.1, 284 aa)
- TyrA, Prephenate dehydrogenase (COG0287; EC 1.3.1.12): PYR65_RS06820 (WP_060639473.1, 308 aa), PYR65_RS22425 (WP_060636755.1, 275 aa)
- TrpE, Anthranilate/para-aminobenzoate synthases component I (COG0147): PYR65_RS05755 (WP_276120979.1, 385 aa), PYR65_RS08795 (WP_276120696.1, 729 aa)
- PabA, Anthranilate/para-aminobenzoate synthase component II (glutamine amidotransferase) (COG0512): PYR65_RS08795 (WP_276120696.1, 729 aa)
- TrpD, Anthranilate phosphoribosyltransferase glycosyltransferase domain (COG0547; EC 2.4.2.18): PYR65_RS13390 (WP_276118354.1, 337 aa), PYR65_RS21750 (WP_276121542.1, 486 aa)
- TrpF, Phosphoribosylanthranilate isomerase (COG0135; EC 5.3.1.24): PYR65_RS01565 (WP_276119628.1, 226 aa)
- TrpC, Indole-3-glycerol phosphate synthase (COG0134; EC 4.1.1.48): PYR65_RS13395 (WP_276118355.1, 271 aa)
- TrpA, Tryptophan synthase alpha chain (COG0159; EC 4.2.1.20): PYR65_RS01555 (WP_276119627.1, 279 aa)
- TrpB, Tryptophan synthase beta chain (COG0133; EC 4.2.1.20): PYR65_RS01560 (WP_060640315.1, 406 aa)
Not found in this genome: AroGA (COG2876), AroG1 (COG0722), AroD (COG0710), AroK2 (COG1685), AroH (COG4401), TrpB2 (COG1350)
